Glycerophospholipid metabolism in Klebsiella michiganensis FDAARGOS 66 (part 2 of 2)
Subsystem of AGORA2 Klebsiella michiganensis FDAARGOS 66, a genome-scale metabolic model of Klebsiella michiganensis FDAARGOS 66, version 2.01. It holds 190 reactions and 33 genes.
Reactions are grouped by the subsystem they have in other AGORA2 strains.

- fa12coa,Anteiso-C17:0 CoA Anteisoheptadecanoyl-CoA + Glycerol 3-phosphate → 1-anteisoheptadecanoyl-sn-glycerol 3-phosphate (14-methyl-hexadecanoyl, anteiso-C17) + Coenzyme A in the cytoplasm. anteisoheptadecanoyl-glycerol-3-phosphate O-acyltransferase (EC 2.3.1.15), encoded by Klebsiella_michiganensis_FDAARGOS_66__.RAST.CDS.2248 or (Klebsiella_michiganensis_FDAARGOS_66__.RAST.CDS.4267 and Klebsiella_michiganensis_FDAARGOS_66__.RAST.CDS.1187).
- 1-anteisoheptadecanoyl-sn-glycerol 3-phosphate (14-methyl-hexadecanoyl, anteiso-C17) + fa12coa,Anteiso-C17:0 CoA Anteisoheptadecanoyl-CoA → Coenzyme A + 1,2-dianteisoheptadecanoyl-sn-glycerol 3-phosphate (14-methyl-hexadecanoyl, anteiso-C17) in the cytoplasm. anteisoheptadecanoyl-1-acylglycerol-3-phosphate O-acyltransferase (EC 2.3.1.51), encoded by Klebsiella_michiganensis_FDAARGOS_66__.RAST.CDS.1153.
- CTP + proton + 1,2-dianteisoheptadecanoyl-sn-glycerol 3-phosphate (14-methyl-hexadecanoyl, anteiso-C17) → CDP-1,2-dianteisoheptadecanoylglycerol (14-methyl-hexadecanoyl, anteiso-C17) + Diphosphate in the cytoplasm. anteisoheptadecanoyl-phosphatidate cytidylyltransferase (EC 2.7.7.41), encoded by Klebsiella_michiganensis_FDAARGOS_66__.RAST.CDS.2964.
- CDP-1,2-dianteisoheptadecanoylglycerol (14-methyl-hexadecanoyl, anteiso-C17) + Glycerol 3-phosphate → CMP + proton + Phosphatidylglycerophosphate (14-methyl-hexadecanoyl, anteiso-C17) in the cytoplasm. anteisoheptadecanoyl-CDPdiacylglycerolsn-glycerol-3-phosphate 3-phosphatidyltransferase (EC 2.7.8.5), encoded by Klebsiella_michiganensis_FDAARGOS_66__.RAST.CDS.5733.
- Water + Phosphatidylglycerophosphate (14-methyl-hexadecanoyl, anteiso-C17) → Phosphatidylglycerol (14-methyl-hexadecanoyl, anteiso-C17) + hydrogenphosphate in the cytoplasm. anteisoheptadecanoyl-Phosphatidylglycerophosphate phosphohydrolase (EC 3.1.3.27), encoded by Klebsiella_michiganensis_FDAARGOS_66__.RAST.CDS.3197 or Klebsiella_michiganensis_FDAARGOS_66__.RAST.CDS.4476.
- CDP-1,2-dianteisoheptadecanoylglycerol (14-methyl-hexadecanoyl, anteiso-C17) + L-serine → CMP + proton + Phosphatidylserine (14-methyl-hexadecanoyl, anteiso-C17) in the cytoplasm. anteisoheptadecanoyl-CDPdiacylglycerol-serine O-phosphatidyltransferase (EC 2.7.8.8), encoded by Klebsiella_michiganensis_FDAARGOS_66__.RAST.CDS.453 or Klebsiella_michiganensis_FDAARGOS_66__.RAST.CDS.6411.
- proton + Phosphatidylserine (14-methyl-hexadecanoyl, anteiso-C17) → Carbon dioxide + Phosphatidylethanolamine (14-methyl-hexadecanoyl, anteiso-C17) in the cytoplasm. anteisoheptadecanoyl-phosphatidylserine decarboxylase (EC 4.1.1.65), encoded by Klebsiella_michiganensis_FDAARGOS_66__.RAST.CDS.2370.
- Glycerol 3-phosphate + proton + fa1coa,Iso-C14:0 CoA Isotetradecanoyl-CoA → 1-isotetradecanoyl-sn-glycerol 3-phosphate (12-methyl-tridecanoyl, iso-C14) + Coenzyme A in the cytoplasm. isotetradecanoyl-glycerol-3-phosphate O-acyltransferase (EC 2.3.1.15), encoded by Klebsiella_michiganensis_FDAARGOS_66__.RAST.CDS.2248 or (Klebsiella_michiganensis_FDAARGOS_66__.RAST.CDS.1187 and Klebsiella_michiganensis_FDAARGOS_66__.RAST.CDS.4267).
- 1-isotetradecanoyl-sn-glycerol 3-phosphate (12-methyl-tridecanoyl, iso-C14) + fa1coa,Iso-C14:0 CoA Isotetradecanoyl-CoA → Coenzyme A + proton + 1,2-diisotetradecanoyl-sn-glycerol 3-phosphate (12-methyl-tridecanoyl, iso-C14) in the cytoplasm. isotetradecanoyl-1-acylglycerol-3-phosphate O-acyltransferase (EC 2.3.1.51), encoded by Klebsiella_michiganensis_FDAARGOS_66__.RAST.CDS.1153.
- CTP + proton + 1,2-diisotetradecanoyl-sn-glycerol 3-phosphate (12-methyl-tridecanoyl, iso-C14) → CDP-1,2-diisotetradecanoylglycerol (12-methyl-tridecanoyl, iso-C14) + Diphosphate in the cytoplasm. isotetradecanoyl-phosphatidate cytidylyltransferase (EC 2.7.7.41), encoded by Klebsiella_michiganensis_FDAARGOS_66__.RAST.CDS.2964.
- CDP-1,2-diisotetradecanoylglycerol (12-methyl-tridecanoyl, iso-C14) + Glycerol 3-phosphate → CMP + proton + Phosphatidylglycerophosphate (12-methyltridecanoyl, iso-C14) in the cytoplasm. isotetradecanoyl-CDPdiacylglycerolsn-glycerol-3-phosphate 3-phosphatidyltransferase (EC 2.7.8.5), encoded by Klebsiella_michiganensis_FDAARGOS_66__.RAST.CDS.5733.
- Water + Phosphatidylglycerophosphate (12-methyltridecanoyl, iso-C14) → Phosphatidylglycerol (12-methyltridecanoyl, iso-C14) + hydrogenphosphate in the cytoplasm. isotetradecanoyl-Phosphatidylglycerophosphate phosphohydrolase (EC 3.1.3.27), encoded by Klebsiella_michiganensis_FDAARGOS_66__.RAST.CDS.3197 or Klebsiella_michiganensis_FDAARGOS_66__.RAST.CDS.4476.
- CDP-1,2-diisotetradecanoylglycerol (12-methyl-tridecanoyl, iso-C14) + L-serine → CMP + proton + Phosphatidylserine (12-methyl-tridecanoyl, iso-C14) in the cytoplasm. isotetradecanoyl-CDPdiacylglycerol-serine O-phosphatidyltransferase (EC 2.7.8.8), encoded by Klebsiella_michiganensis_FDAARGOS_66__.RAST.CDS.6411 or Klebsiella_michiganensis_FDAARGOS_66__.RAST.CDS.453.
- proton + Phosphatidylserine (12-methyl-tridecanoyl, iso-C14) → Carbon dioxide + Phosphatidylethanolamine (12-methyl-tridecanoyl, iso-C14) in the cytoplasm. isotetradecanoyl-phosphatidylserine decarboxylase (EC 4.1.1.65), encoded by Klebsiella_michiganensis_FDAARGOS_66__.RAST.CDS.2370.
- Glycerol 3-phosphate + proton + fa3coa,Iso-C15:0 CoA Isopentadecanoyl-CoA → 1-isopentadecanoyl-sn-glycerol 3-phosphate (13-methyl-tetradecanoyl, iso-C15) + Coenzyme A in the cytoplasm. isopentadecanoyl-glycerol-3-phosphate O-acyltransferase (EC 2.3.1.15), encoded by Klebsiella_michiganensis_FDAARGOS_66__.RAST.CDS.2248 or (Klebsiella_michiganensis_FDAARGOS_66__.RAST.CDS.1187 and Klebsiella_michiganensis_FDAARGOS_66__.RAST.CDS.4267).
- 1-isopentadecanoyl-sn-glycerol 3-phosphate (13-methyl-tetradecanoyl, iso-C15) + fa3coa,Iso-C15:0 CoA Isopentadecanoyl-CoA → Coenzyme A + proton + 1,2-diisopentadecanoyl-sn-glycerol 3-phosphate (13-methyl-tetradecanoyl, iso-C15) in the cytoplasm. isopentadecanoyl-1-acylglycerol-3-phosphate O-acyltransferase (EC 2.3.1.51), encoded by Klebsiella_michiganensis_FDAARGOS_66__.RAST.CDS.1153.
- CTP + proton + 1,2-diisopentadecanoyl-sn-glycerol 3-phosphate (13-methyl-tetradecanoyl, iso-C15) → CDP-1,2-diisopentadecanoylglycerol (13-methyl-tetradecanoyl, iso-C15) + Diphosphate in the cytoplasm. isopentadecanoyl-phosphatidate cytidylyltransferase (EC 2.7.7.41), encoded by Klebsiella_michiganensis_FDAARGOS_66__.RAST.CDS.2964.
- CDP-1,2-diisopentadecanoylglycerol (13-methyl-tetradecanoyl, iso-C15) + Glycerol 3-phosphate → CMP + proton + Phosphatidylglycerophosphate (13-methyltetradecanoyl, iso-C15) in the cytoplasm. isopentadecanoyl-CDPdiacylglycerolsn-glycerol-3-phosphate 3-phosphatidyltransferase (EC 2.7.8.5), encoded by Klebsiella_michiganensis_FDAARGOS_66__.RAST.CDS.5733.
- Water + Phosphatidylglycerophosphate (13-methyltetradecanoyl, iso-C15) → Phosphatidylglycerol (13-methyltetradecanoyl, iso-C15) + hydrogenphosphate in the cytoplasm. isopentadecanoyl-Phosphatidylglycerophosphate phosphohydrolase (EC 3.1.3.27), encoded by Klebsiella_michiganensis_FDAARGOS_66__.RAST.CDS.3197 or Klebsiella_michiganensis_FDAARGOS_66__.RAST.CDS.4476.
- CDP-1,2-diisopentadecanoylglycerol (13-methyl-tetradecanoyl, iso-C15) + L-serine → CMP + proton + Phosphatidylserine (13-methyl-tetradecanoyl, iso-C15) in the cytoplasm. isopentadecanoyl-CDPdiacylglycerol-serine O-phosphatidyltransferase (EC 2.7.8.8), encoded by Klebsiella_michiganensis_FDAARGOS_66__.RAST.CDS.6411 or Klebsiella_michiganensis_FDAARGOS_66__.RAST.CDS.453.
- proton + Phosphatidylserine (13-methyl-tetradecanoyl, iso-C15) → Carbon dioxide + Phosphatidylethanolamine (13-methyl-tetradecanoyl, iso-C15) in the cytoplasm. isopentadecanoyl-phosphatidylserine decarboxylase (EC 4.1.1.65), encoded by Klebsiella_michiganensis_FDAARGOS_66__.RAST.CDS.2370.
- Glycerol 3-phosphate + proton + fa6coa,Iso-C16:0 CoA Isohexadecanoyl-CoA → 1-isohexadecanoyl-sn-glycerol 3-phosphate (14-methyl-pentadecanoyl, iso-C16) + Coenzyme A in the cytoplasm. isohexadecanoyl-glycerol-3-phosphate O-acyltransferase (EC 2.3.1.15), encoded by Klebsiella_michiganensis_FDAARGOS_66__.RAST.CDS.2248 or (Klebsiella_michiganensis_FDAARGOS_66__.RAST.CDS.1187 and Klebsiella_michiganensis_FDAARGOS_66__.RAST.CDS.4267).
- 1-isohexadecanoyl-sn-glycerol 3-phosphate (14-methyl-pentadecanoyl, iso-C16) + fa6coa,Iso-C16:0 CoA Isohexadecanoyl-CoA → Coenzyme A + proton + 1,2-diisohexadecanoyl-sn-glycerol 3-phosphate (14-methyl-pentadecanoyl, iso-C16) in the cytoplasm. isohexadecanoyl-1-acylglycerol-3-phosphate O-acyltransferase (EC 2.3.1.51), encoded by Klebsiella_michiganensis_FDAARGOS_66__.RAST.CDS.1153.
- CTP + proton + 1,2-diisohexadecanoyl-sn-glycerol 3-phosphate (14-methyl-pentadecanoyl, iso-C16) → CDP-1,2-diisohexadecanoylglycerol (14-methyl-pentadecanoyl, iso-C16) + Diphosphate in the cytoplasm. isohexadecanoyl-phosphatidate cytidylyltransferase (EC 2.7.7.41), encoded by Klebsiella_michiganensis_FDAARGOS_66__.RAST.CDS.2964.
- CDP-1,2-diisohexadecanoylglycerol (14-methyl-pentadecanoyl, iso-C16) + Glycerol 3-phosphate → CMP + proton + Phosphatidylglycerophosphate (14-methylpentadecanoyl, iso-C16) in the cytoplasm. isohexadecanoyl-CDPdiacylglycerolsn-glycerol-3-phosphate 3-phosphatidyltransferase (EC 2.7.8.5), encoded by Klebsiella_michiganensis_FDAARGOS_66__.RAST.CDS.5733.
- Water + Phosphatidylglycerophosphate (14-methylpentadecanoyl, iso-C16) → Phosphatidylglycerol (14-methylpentadecanoyl, iso-C16) + hydrogenphosphate in the cytoplasm. isohexadecanoyl-Phosphatidylglycerophosphate phosphohydrolase (EC 3.1.3.27), encoded by Klebsiella_michiganensis_FDAARGOS_66__.RAST.CDS.3197 or Klebsiella_michiganensis_FDAARGOS_66__.RAST.CDS.4476.
- CDP-1,2-diisohexadecanoylglycerol (14-methyl-pentadecanoyl, iso-C16) + L-serine → CMP + proton + Phosphatidylserine (14-methyl-pentadecanoyl, iso-C16) in the cytoplasm. isohexadecanoyl-CDPdiacylglycerol-serine O-phosphatidyltransferase (EC 2.7.8.8), encoded by Klebsiella_michiganensis_FDAARGOS_66__.RAST.CDS.6411 or Klebsiella_michiganensis_FDAARGOS_66__.RAST.CDS.453.
- proton + Phosphatidylserine (14-methyl-pentadecanoyl, iso-C16) → Carbon dioxide + Phosphatidylethanolamine (14-methyl-pentadecanoyl, iso-C16) in the cytoplasm. isohexadecanoyl-phosphatidylserine decarboxylase (EC 4.1.1.65), encoded by Klebsiella_michiganensis_FDAARGOS_66__.RAST.CDS.2370.
- Glycerol 3-phosphate + fa11coa, Iso-C17:0 CoA Isoheptadecanoyl-CoA → 1-isoheptadecanoyl-sn-glycerol 3-phosphate (15-methyl-hexadecanoyl, iso-C17) + Coenzyme A in the cytoplasm. isoheptadecanoyl-glycerol-3-phosphate O-acyltransferase (EC 2.3.1.15), encoded by Klebsiella_michiganensis_FDAARGOS_66__.RAST.CDS.2248 or (Klebsiella_michiganensis_FDAARGOS_66__.RAST.CDS.1187 and Klebsiella_michiganensis_FDAARGOS_66__.RAST.CDS.4267).
- 1-isoheptadecanoyl-sn-glycerol 3-phosphate (15-methyl-hexadecanoyl, iso-C17) + fa11coa, Iso-C17:0 CoA Isoheptadecanoyl-CoA → Coenzyme A + 1,2-diisoheptadecanoyl-sn-glycerol 3-phosphate (15-methyl-hexadecanoyl, iso-C17) in the cytoplasm. isoheptadecanoyl-1-acylglycerol-3-phosphate O-acyltransferase (EC 2.3.1.51), encoded by Klebsiella_michiganensis_FDAARGOS_66__.RAST.CDS.1153.
- CTP + proton + 1,2-diisoheptadecanoyl-sn-glycerol 3-phosphate (15-methyl-hexadecanoyl, iso-C17) → CDP-1,2-diisoheptadecanoylglycerol (15-methyl-hexadecanoyl, iso-C17) + Diphosphate in the cytoplasm. isoheptadecanoyl-phosphatidate cytidylyltransferase (EC 2.7.7.41), encoded by Klebsiella_michiganensis_FDAARGOS_66__.RAST.CDS.2964.
- CDP-1,2-diisoheptadecanoylglycerol (15-methyl-hexadecanoyl, iso-C17) + Glycerol 3-phosphate → CMP + proton + Phosphatidylglycerophosphate (15-methyl-hexadecanoyl, iso-C17) in the cytoplasm. isoheptadecanoyl-CDPdiacylglycerolsn-glycerol-3-phosphate 3-phosphatidyltransferase (EC 2.7.8.5), encoded by Klebsiella_michiganensis_FDAARGOS_66__.RAST.CDS.5733.
- Water + Phosphatidylglycerophosphate (15-methyl-hexadecanoyl, iso-C17) → Phosphatidylglycerol (15-methyl-hexadecanoyl, iso-C17) + hydrogenphosphate in the cytoplasm. isoheptadecanoyl-Phosphatidylglycerophosphate phosphohydrolase (EC 3.1.3.27), encoded by Klebsiella_michiganensis_FDAARGOS_66__.RAST.CDS.3197 or Klebsiella_michiganensis_FDAARGOS_66__.RAST.CDS.4476.
- CDP-1,2-diisoheptadecanoylglycerol (15-methyl-hexadecanoyl, iso-C17) + L-serine → CMP + proton + Phosphatidylserine (15-methyl-hexadecanoyl, iso-C17) in the cytoplasm. isoheptadecanoyl-CDPdiacylglycerol-serine O-phosphatidyltransferase (EC 2.7.8.8), encoded by Klebsiella_michiganensis_FDAARGOS_66__.RAST.CDS.6411 or Klebsiella_michiganensis_FDAARGOS_66__.RAST.CDS.453.
- proton + Phosphatidylserine (15-methyl-hexadecanoyl, iso-C17) → Carbon dioxide + Phosphatidylethanolamine (15-methyl-hexadecanoyl, iso-C17) in the cytoplasm. isoheptadecanoyl-phosphatidylserine decarboxylase (EC 4.1.1.65), encoded by Klebsiella_michiganensis_FDAARGOS_66__.RAST.CDS.2370.
- Glycerol 3-phosphate + Nicotinamide adenine dinucleotide phosphate → Dihydroxyacetone phosphate + proton + Nicotinamide adenine dinucleotide phosphate - reduced in the cytoplasm. glycerol-3-phosphate dehydrogenase (NADP) (EC 1.1.1.94), encoded by Klebsiella_michiganensis_FDAARGOS_66__.RAST.CDS.1744.
- Glycerol 3-phosphate + Ubiquinone-8 → Dihydroxyacetone phosphate + Ubiquinol-8 in the cytoplasm. glycerol-3-phosphate dehydrogenase (ubiquinone-8) (EC 1.1.99.5), encoded by Klebsiella_michiganensis_FDAARGOS_66__.RAST.CDS.1512 or (Klebsiella_michiganensis_FDAARGOS_66__.RAST.CDS.6087 and Klebsiella_michiganensis_FDAARGOS_66__.RAST.CDS.6088).
- Glycerol 3-phosphate + Menaquinone 8 → Dihydroxyacetone phosphate + Menaquinol 8 in the cytoplasm. glycerol-3-phosphate dehydrogenase (menaquinone-8) (EC 1.1.99.5), encoded by Klebsiella_michiganensis_FDAARGOS_66__.RAST.CDS.1512 or (Klebsiella_michiganensis_FDAARGOS_66__.RAST.CDS.6088 and Klebsiella_michiganensis_FDAARGOS_66__.RAST.CDS.6087).
- 2-Demethylmenaquinone 8 + Glycerol 3-phosphate → 2-Demethylmenaquinol 8 + Dihydroxyacetone phosphate in the cytoplasm. glycerol-3-phosphate dehydrogenase (demethylmenaquinone-8) (EC 1.1.99.5), encoded by Klebsiella_michiganensis_FDAARGOS_66__.RAST.CDS.1512 or (Klebsiella_michiganensis_FDAARGOS_66__.RAST.CDS.6087 and Klebsiella_michiganensis_FDAARGOS_66__.RAST.CDS.6088).
- Flavin adenine dinucleotide oxidized + Glycerol 3-phosphate → Dihydroxyacetone phosphate + Flavin adenine dinucleotide reduced in the cytoplasm. glycerol 3 phosphate dehydrogenase FAD irreversible, encoded by Klebsiella_michiganensis_FDAARGOS_66__.RAST.CDS.6088 or Klebsiella_michiganensis_FDAARGOS_66__.RAST.CDS.1512 or Klebsiella_michiganensis_FDAARGOS_66__.RAST.CDS.6087.
- CDP-1,2-ditetradecanoylglycerol + L-serine → CMP + proton + phosphatidylserine (ditetradecanoyl, n-C14:0) in the cytoplasm. Phosphatidylserine syntase (n-C14:0) (EC 2.7.8.8), encoded by Klebsiella_michiganensis_FDAARGOS_66__.RAST.CDS.453 or Klebsiella_michiganensis_FDAARGOS_66__.RAST.CDS.6411.
- proton + phosphatidylserine (ditetradecanoyl, n-C14:0) → Carbon dioxide + phosphatidylethanolamine (ditetradecanoyl, n-C14:0) in the cytoplasm. Phosphatidylserine decarboxylase (n-C14:0) (EC 4.1.1.65), encoded by Klebsiella_michiganensis_FDAARGOS_66__.RAST.CDS.2370.
- 1,2-Diacyl-sn-glycerol (didodecanoyl, n-C12:0) + ATP → ADP + proton + 1,2-didodecanoyl-sn-glycerol 3-phosphate in the cytoplasm. diacylglycerol kinase (n-C12:0) (EC 2.7.1.107), encoded by Klebsiella_michiganensis_FDAARGOS_66__.RAST.CDS.2249.
- 1,2-Diacyl-sn-glycerol (ditetradecanoyl, n-C14:0) + ATP → ADP + proton + 1,2-ditetradecanoyl-sn-glycerol 3-phosphate in the cytoplasm. diacylglycerol kinase (n-C14:0) (EC 2.7.1.107), encoded by Klebsiella_michiganensis_FDAARGOS_66__.RAST.CDS.2249.
- 1,2-Diacyl-sn-glycerol (ditetradec-7-enoyl, n-C14:1) + ATP → ADP + proton + 1,2-ditetradec-7-enoyl-sn-glycerol 3-phosphate in the cytoplasm. diacylglycerol kinase (n-C14:1) (EC 2.7.1.107), encoded by Klebsiella_michiganensis_FDAARGOS_66__.RAST.CDS.2249.
- 1,2-Diacyl-sn-glycerol (dihexadecanoyl, n-C16:0) + ATP → ADP + proton + 1,2-dihexadecanoyl-sn-glycerol 3-phosphate in the cytoplasm. diacylglycerol kinase (n-C16:0) (EC 2.7.1.107), encoded by Klebsiella_michiganensis_FDAARGOS_66__.RAST.CDS.2249.
- 1,2-Diacyl-sn-glycerol (dihexadec-9-enoyl, n-C16:1) + ATP → ADP + proton + 1,2-dihexadec-9-enoyl-sn-glycerol 3-phosphate in the cytoplasm. diacylglycerol kinase (n-C16:1) (EC 2.7.1.107), encoded by Klebsiella_michiganensis_FDAARGOS_66__.RAST.CDS.2249.
- 1,2-Diacyl-sn-glycerol (dioctadecanoyl, n-C18:0) + ATP → ADP + proton + 1,2-dioctadecanoyl-sn-glycerol 3-phosphate in the cytoplasm. diacylglycerol kinase (n-C18:0) (EC 2.7.1.107), encoded by Klebsiella_michiganensis_FDAARGOS_66__.RAST.CDS.2249.
- 1,2-Diacyl-sn-glycerol (dioctadec-11-enoyl, n-C18:1) + ATP → ADP + proton + 1,2-dioctadec-11-enoyl-sn-glycerol 3-phosphate in the cytoplasm. diacylglycerol kinase (n-C18:1) (EC 2.7.1.107), encoded by Klebsiella_michiganensis_FDAARGOS_66__.RAST.CDS.2249.
- sn-Glycero-3-phosphocholine + Water → Choline + Glycerol 3-phosphate + proton in the cytoplasm. Glycerophosphodiester Phosphodiesterase (Glycerophosphocholine) (EC 3.1.4.2, 3.1.4.46), encoded by Klebsiella_michiganensis_FDAARGOS_66__.RAST.CDS.1530 or Klebsiella_michiganensis_FDAARGOS_66__.RAST.CDS.3016 or Klebsiella_michiganensis_FDAARGOS_66__.RAST.CDS.6085.
- 1,2-Dianteisoheptadecanoyl-sn-glycerol + ATP → ADP + proton + 1,2-dianteisoheptadecanoyl-sn-glycerol 3-phosphate (14-methyl-hexadecanoyl, anteiso-C17) in the cytoplasm. anteisoheptadecanoyl-Diacylglycerol kinase (EC 2.7.1.107), encoded by Klebsiella_michiganensis_FDAARGOS_66__.RAST.CDS.2249.
- 1,2-Dianteisopentadecanoyl-sn-glycerol + ATP → ADP + proton + 1,2-dianteisopentadecanoyl-sn-glycerol 3-phosphate (12-methyl-tetradecanoyl, anteiso-C15) in the cytoplasm. anteisopentadecanoyl-Diacylglycerol kinase (EC 2.7.1.107), encoded by Klebsiella_michiganensis_FDAARGOS_66__.RAST.CDS.2249.
- 1,2-Diisoheptadecanoyl-sn-glycerol + ATP → ADP + proton + 1,2-diisoheptadecanoyl-sn-glycerol 3-phosphate (15-methyl-hexadecanoyl, iso-C17) in the cytoplasm. isoheptadecanoyl-Diacylglycerol kinase (EC 2.7.1.107), encoded by Klebsiella_michiganensis_FDAARGOS_66__.RAST.CDS.2249.
- 1,2-Diisohexadecanoyl-sn-glycerol + ATP → ADP + proton + 1,2-diisohexadecanoyl-sn-glycerol 3-phosphate (14-methyl-pentadecanoyl, iso-C16) in the cytoplasm. isohexadecanoyl-Diacylglycerol kinase (EC 2.7.1.107), encoded by Klebsiella_michiganensis_FDAARGOS_66__.RAST.CDS.2249.
- 1,2-Diisopentadecanoyl-sn-glycerol + ATP → ADP + proton + 1,2-diisopentadecanoyl-sn-glycerol 3-phosphate (13-methyl-tetradecanoyl, iso-C15) in the cytoplasm. isopentadecanoyl-Diacylglycerol kinase (EC 2.7.1.107), encoded by Klebsiella_michiganensis_FDAARGOS_66__.RAST.CDS.2249.
- 1,2-Diisotetradecanoyl-sn-glycerol + ATP → ADP + proton + 1,2-diisotetradecanoyl-sn-glycerol 3-phosphate (12-methyl-tridecanoyl, iso-C14) in the cytoplasm. isotetradecanoyl-Diacylglycerol kinase (EC 2.7.1.107), encoded by Klebsiella_michiganensis_FDAARGOS_66__.RAST.CDS.2249.
- 1-Acyl-sn-glycero-3-phosphoethanolamine (n-C12:0) + Water → laurate + sn-Glycero-3-phosphoethanolamine + proton in the cytoplasm. Lysophospholipase L1 (2-acylglycerophosphoethanolamine, n-C12:0) (EC 3.1.1.5), encoded by Klebsiella_michiganensis_FDAARGOS_66__.RAST.CDS.2138.
- sn-Glycero-3-phosphoethanolamine + Water → Ethanolamine + Glycerol 3-phosphate + proton in the cytoplasm. Glycerophosphodiester phosphodiesterase (Glycerophosphoethanolamine) (EC 3.1.4.46), encoded by Klebsiella_michiganensis_FDAARGOS_66__.RAST.CDS.1530 or Klebsiella_michiganensis_FDAARGOS_66__.RAST.CDS.3016 or Klebsiella_michiganensis_FDAARGOS_66__.RAST.CDS.6085.
- 1-Acyl-sn-glycero-3-phosphoethanolamine (n-C14:0) + Water → sn-Glycero-3-phosphoethanolamine + proton + tetradecanoate (n-C14:0) in the cytoplasm. Lysophospholipase L1 (2-acylglycerophosphoethanolamine, n-C14:0) (EC 3.1.1.5), encoded by Klebsiella_michiganensis_FDAARGOS_66__.RAST.CDS.2138.
- 1-Acyl-sn-glycero-3-phosphoethanolamine (n-C14:1) + Water → sn-Glycero-3-phosphoethanolamine + proton + tetradecenoate (n-C14:1) in the cytoplasm. Lysophospholipase L1 (2-acylglycerophosphoethanolamine, n-C14:1) (EC 3.1.1.5), encoded by Klebsiella_michiganensis_FDAARGOS_66__.RAST.CDS.2138.
- 1-Acyl-sn-glycero-3-phosphoethanolamine (n-C16:0) + Water → sn-Glycero-3-phosphoethanolamine + proton + Hexadecanoate (n-C16:0) in the cytoplasm. Lysophospholipase L1 (2-acylglycerophosphoethanolamine, n-C16:0) (EC 3.1.1.5), encoded by Klebsiella_michiganensis_FDAARGOS_66__.RAST.CDS.2138.
- 1-Acyl-sn-glycero-3-phosphoethanolamine (n-C16:1) + Water → sn-Glycero-3-phosphoethanolamine + proton + Hexadecenoate (n-C16:1) in the cytoplasm. Lysophospholipase L1 (2-acylglycerophosphoethanolamine, n-C16:1) (EC 3.1.1.5), encoded by Klebsiella_michiganensis_FDAARGOS_66__.RAST.CDS.2138.
- 1-Acyl-sn-glycero-3-phosphoethanolamine (n-C18:0) + Water → sn-Glycero-3-phosphoethanolamine + proton + octadecanoate (n-C18:0) in the cytoplasm. Lysophospholipase L1 (2-acylglycerophosphoethanolamine, n-C18:0) (EC 3.1.1.5), encoded by Klebsiella_michiganensis_FDAARGOS_66__.RAST.CDS.2138.
- 1-Acyl-sn-glycero-3-phosphoethanolamine (n-C18:1) + Water → sn-Glycero-3-phosphoethanolamine + proton + octadecenoate (n-C18:1) in the cytoplasm. Lysophospholipase L1 (2-acylglycerophosphoethanolamine, n-C18:1) (EC 3.1.1.5), encoded by Klebsiella_michiganensis_FDAARGOS_66__.RAST.CDS.2138.
- 1-Acyl-sn-glycero-3-phosphoglycerol (n-C12:0) + Water → laurate + Glycerophosphoglycerol + proton in the cytoplasm. Lysophospholipase L1 (2-acylglycerophosphoglycerol, n-C12:0) (EC 3.1.1.5), encoded by Klebsiella_michiganensis_FDAARGOS_66__.RAST.CDS.2138.
- Glycerophosphoglycerol + Water → Glycerol 3-phosphate + Glycerol + proton in the cytoplasm. Glycerophosphodiester phosphodiesterase (Glycerophosphoglycerol) (EC 3.1.4.46), encoded by Klebsiella_michiganensis_FDAARGOS_66__.RAST.CDS.1530 or Klebsiella_michiganensis_FDAARGOS_66__.RAST.CDS.3016 or Klebsiella_michiganensis_FDAARGOS_66__.RAST.CDS.6085.
- 1-Acyl-sn-glycero-3-phosphoglycerol (n-C14:0) + Water → Glycerophosphoglycerol + proton + tetradecanoate (n-C14:0) in the cytoplasm. Lysophospholipase L1 (2-acylglycerophosphoglycerol, n-C14:0) (EC 3.1.1.5), encoded by Klebsiella_michiganensis_FDAARGOS_66__.RAST.CDS.2138.
- 1-Acyl-sn-glycero-3-phosphoglycerol (n-C14:1) + Water → Glycerophosphoglycerol + proton + tetradecenoate (n-C14:1) in the cytoplasm. Lysophospholipase L1 (2-acylglycerophosphoglycerol, n-C14:1) (EC 3.1.1.5), encoded by Klebsiella_michiganensis_FDAARGOS_66__.RAST.CDS.2138.
- 1-Acyl-sn-glycero-3-phosphoglycerol (n-C16:0) + Water → Glycerophosphoglycerol + proton + Hexadecanoate (n-C16:0) in the cytoplasm. Lysophospholipase L1 (2-acylglycerophosphoglycerol, n-C16:0) (EC 3.1.1.5), encoded by Klebsiella_michiganensis_FDAARGOS_66__.RAST.CDS.2138.
- 1-Acyl-sn-glycero-3-phosphoglycerol (n-C16:1) + Water → Glycerophosphoglycerol + proton + Hexadecenoate (n-C16:1) in the cytoplasm. Lysophospholipase L1 (2-acylglycerophosphoglycerol, n-C16:1) (EC 3.1.1.5), encoded by Klebsiella_michiganensis_FDAARGOS_66__.RAST.CDS.2138.
- 1-Acyl-sn-glycero-3-phosphoglycerol (n-C18:0) + Water → Glycerophosphoglycerol + proton + octadecanoate (n-C18:0) in the cytoplasm. Lysophospholipase L1 (2-acylglycerophosphoglycerol, n-C18:0) (EC 3.1.1.5), encoded by Klebsiella_michiganensis_FDAARGOS_66__.RAST.CDS.2138.
- 1-Acyl-sn-glycero-3-phosphoglycerol (n-C18:1) + Water → Glycerophosphoglycerol + proton + octadecenoate (n-C18:1) in the cytoplasm. Lysophospholipase L1 (2-acylglycerophosphoglycerol, n-C18:1) (EC 3.1.1.5), encoded by Klebsiella_michiganensis_FDAARGOS_66__.RAST.CDS.2138.
- 2-dodecanoyl-sn-glycerol 3-phosphate + Water → laurate + Glycerol 3-phosphate + 2 proton in the cytoplasm. Lysophospholipase L2 (2-acylglycerophosphotidate, n-C12:0) (EC 3.1.1.5), encoded by Klebsiella_michiganensis_FDAARGOS_66__.RAST.CDS.2138.
- 2-tetradecanoyl-sn-glycerol 3-phosphate + Water → Glycerol 3-phosphate + 2 proton + tetradecanoate (n-C14:0) in the cytoplasm. Lysophospholipase L2 (2-acylglycerophosphotidate, n-C14:0) (EC 3.1.1.5), encoded by Klebsiella_michiganensis_FDAARGOS_66__.RAST.CDS.2138.
- 2-tetradec-7-enoyl-sn-glycerol 3-phosphate + Water → Glycerol 3-phosphate + 2 proton + tetradecenoate (n-C14:1) in the cytoplasm. Lysophospholipase L2 (2-acylglycerophosphotidate, n-C14:1) (EC 3.1.1.5), encoded by Klebsiella_michiganensis_FDAARGOS_66__.RAST.CDS.2138.
- 2-hexadecanoyl-sn-glycerol 3-phosphate + Water → Glycerol 3-phosphate + 2 proton + Hexadecanoate (n-C16:0) in the cytoplasm. Lysophospholipase L2 (2-acylglycerophosphotidate, n-C16:0) (EC 3.1.1.5), encoded by Klebsiella_michiganensis_FDAARGOS_66__.RAST.CDS.2138.
- 2-hexadec-9-enoyl-sn-glycerol 3-phosphate + Water → Glycerol 3-phosphate + 2 proton + Hexadecenoate (n-C16:1) in the cytoplasm. Lysophospholipase L2 (2-acylglycerophosphotidate, n-C16:1) (EC 3.1.1.5), encoded by Klebsiella_michiganensis_FDAARGOS_66__.RAST.CDS.2138.
- 2-octadecanoyl-sn-glycerol 3-phosphate + Water → Glycerol 3-phosphate + 2 proton + octadecanoate (n-C18:0) in the cytoplasm. Lysophospholipase L2 (2-acylglycerophosphotidate, n-C18:0) (EC 3.1.1.5), encoded by Klebsiella_michiganensis_FDAARGOS_66__.RAST.CDS.2138.
- 2-octadec-11-enoyl-sn-glycerol 3-phosphate + Water → Glycerol 3-phosphate + 2 proton + octadecenoate (n-C18:1) in the cytoplasm. Lysophospholipase L2 (2-acylglycerophosphotidate, n-C18:1) (EC 3.1.1.5), encoded by Klebsiella_michiganensis_FDAARGOS_66__.RAST.CDS.2138.
- 2-Acyl-sn-glycero-3-phosphoethanolamine (n-C12:0) + Water → laurate + sn-Glycero-3-phosphoethanolamine + proton in the cytoplasm. Lysophospholipase L2 (2-acylglycerophosphoethanolamine, n-C12:0) (EC 3.1.1.5), encoded by Klebsiella_michiganensis_FDAARGOS_66__.RAST.CDS.2138.
- 2-Acyl-sn-glycero-3-phosphoethanolamine (n-C14:0) + Water → sn-Glycero-3-phosphoethanolamine + proton + tetradecanoate (n-C14:0) in the cytoplasm. Lysophospholipase L2 (2-acylglycerophosphoethanolamine, n-C14:0) (EC 3.1.1.5), encoded by Klebsiella_michiganensis_FDAARGOS_66__.RAST.CDS.2138.
- 2-Acyl-sn-glycero-3-phosphoethanolamine (n-C14:1) + Water → sn-Glycero-3-phosphoethanolamine + proton + tetradecenoate (n-C14:1) in the cytoplasm. Lysophospholipase L2 (2-acylglycerophosphoethanolamine, n-C14:1) (EC 3.1.1.5), encoded by Klebsiella_michiganensis_FDAARGOS_66__.RAST.CDS.2138.
- 2-Acyl-sn-glycero-3-phosphoethanolamine (n-C16:0) + Water → sn-Glycero-3-phosphoethanolamine + proton + Hexadecanoate (n-C16:0) in the cytoplasm. Lysophospholipase L2 (2-acylglycerophosphoethanolamine, n-C16:0) (EC 3.1.1.5), encoded by Klebsiella_michiganensis_FDAARGOS_66__.RAST.CDS.2138.
- 2-Acyl-sn-glycero-3-phosphoethanolamine (n-C16:1) + Water → sn-Glycero-3-phosphoethanolamine + proton + Hexadecenoate (n-C16:1) in the cytoplasm. Lysophospholipase L2 (2-acylglycerophosphoethanolamine, n-C16:1) (EC 3.1.1.5), encoded by Klebsiella_michiganensis_FDAARGOS_66__.RAST.CDS.2138.
- 2-Acyl-sn-glycero-3-phosphoethanolamine (n-C18:0) + Water → sn-Glycero-3-phosphoethanolamine + proton + octadecanoate (n-C18:0) in the cytoplasm. Lysophospholipase L2 (2-acylglycerophosphoethanolamine, n-C18:0) (EC 3.1.1.5), encoded by Klebsiella_michiganensis_FDAARGOS_66__.RAST.CDS.2138.
- 2-Acyl-sn-glycero-3-phosphoethanolamine (n-C18:1) + Water → sn-Glycero-3-phosphoethanolamine + proton + octadecenoate (n-C18:1) in the cytoplasm. Lysophospholipase L2 (2-acylglycerophosphoethanolamine, n-C18:1) (EC 3.1.1.5), encoded by Klebsiella_michiganensis_FDAARGOS_66__.RAST.CDS.2138.
- 2-Acyl-sn-glycero-3-phosphoglycerol (n-C12:0) + Water → laurate + Glycerophosphoglycerol + proton in the cytoplasm. Lysophospholipase L2 (2-acylglycerophosphoglycerol, n-C12:0) (EC 3.1.1.5), encoded by Klebsiella_michiganensis_FDAARGOS_66__.RAST.CDS.2138.
- 2-Acyl-sn-glycero-3-phosphoglycerol (n-C14:0) + Water → Glycerophosphoglycerol + proton + tetradecanoate (n-C14:0) in the cytoplasm. Lysophospholipase L2 (2-acylglycerophosphoglycerol, n-C14:0) (EC 3.1.1.5), encoded by Klebsiella_michiganensis_FDAARGOS_66__.RAST.CDS.2138.
- 2-Acyl-sn-glycero-3-phosphoglycerol (n-C14:1) + Water → Glycerophosphoglycerol + proton + tetradecenoate (n-C14:1) in the cytoplasm. Lysophospholipase L2 (2-acylglycerophosphoglycerol, n-C14:1) (EC 3.1.1.5), encoded by Klebsiella_michiganensis_FDAARGOS_66__.RAST.CDS.2138.
- 2-Acyl-sn-glycero-3-phosphoglycerol (n-C16:0) + Water → Glycerophosphoglycerol + proton + Hexadecanoate (n-C16:0) in the cytoplasm. Lysophospholipase L2 (2-acylglycerophosphoglycerol, n-C16:0) (EC 3.1.1.5), encoded by Klebsiella_michiganensis_FDAARGOS_66__.RAST.CDS.2138.
- 2-Acyl-sn-glycero-3-phosphoglycerol (n-C16:1) + Water → Glycerophosphoglycerol + proton + Hexadecenoate (n-C16:1) in the cytoplasm. Lysophospholipase L2 (2-acylglycerophosphoglycerol, n-C16:1) (EC 3.1.1.5), encoded by Klebsiella_michiganensis_FDAARGOS_66__.RAST.CDS.2138.
- 2-Acyl-sn-glycero-3-phosphoglycerol (n-C18:0) + Water → Glycerophosphoglycerol + proton + octadecanoate (n-C18:0) in the cytoplasm. Lysophospholipase L2 (2-acylglycerophosphoglycerol, n-C18:0) (EC 3.1.1.5), encoded by Klebsiella_michiganensis_FDAARGOS_66__.RAST.CDS.2138.
- 2-Acyl-sn-glycero-3-phosphoglycerol (n-C18:1) + Water → Glycerophosphoglycerol + proton + octadecenoate (n-C18:1) in the cytoplasm. Lysophospholipase L2 (2-acylglycerophosphoglycerol, n-C18:1) (EC 3.1.1.5), encoded by Klebsiella_michiganensis_FDAARGOS_66__.RAST.CDS.2138.